Coenzyme A biosynthesis in Aeromicrobium ginsengisoli

Class: Cofactor biosynthesis. Proteins placed by automatic annotation (unreviewed entries).

Sub-pathway: CoA from (R)-pantothenate
Step 1 of 5: pantothenate kinase (EC 2.7.1.33). Genes: coaX (ESP70_007035, A0A5M4FCT9), coaA (ESP70_008235, A0A5M4FDG2)
  (R)-pantothenate + ATP = (R)-4'-phosphopantothenate + ADP + H(+) [RHEA:16373]
Step 3 of 5: phosphopantothenoylcysteine decarboxylase (EC 4.1.1.36); phosphopantothenate--cysteine ligase (CTP) (EC 6.3.2.5). Genes: coaBC (ESP70_000440, A0A5M4FH27)
  N-[(R)-4-phosphopantothenoyl]-L-cysteine + H(+) = (R)-4'-phosphopantetheine + CO2 [RHEA:16793]
  (R)-4'-phosphopantothenate + L-cysteine + CTP = N-[(R)-4-phosphopantothenoyl]-L-cysteine + CMP + diphosphate + H(+) [RHEA:19397]
Step 4 of 5: pantetheine-phosphate adenylyltransferase (EC 2.7.7.3). Genes: coaD (ESP70_003645, A0A5M4FI09)
  (R)-4'-phosphopantetheine + ATP + H(+) = 3'-dephospho-CoA + diphosphate [RHEA:19801]
Step 5 of 5: dephospho-CoA kinase (EC 2.7.1.24). Genes: coaE (ESP70_002610, A0A5M4FHY9)
  3'-dephospho-CoA + ATP = ADP + CoA + H(+) [RHEA:18245]
